Ubiquinone and other terpenoid-quinone biosynthesis - Burkholderia glumae BGR1
KEGG pathway bgl00130
Organism: Burkholderia glumae BGR1 (Prokaryotes > Bacteria > Betaproteobacteria > Burkholderia)
Derived from the reference map by orthology, which does not show that the pathway is active here.
Class: Metabolism > Metabolism of cofactors and vitamins

Ubiquinone (UQ), also called coenzyme Q, and plastoquinone (PQ) are electron carriers in oxidative phosphorylation and photosynthesis, respectively. The quinoid nucleus of ubiquinone is derived from the shikimate pathway; 4-hydroxybenzoate is directly formed from chorismate in bacteria, while it can be formed from either chorismate or tyrosine in yeast. The following biosynthesis of terpenoid moiety involves reactions of prenylation, decarboxylation, and three hydroxylations alternating with three methylations. The order of these reactions are somewhat different between bacteria and yeast. Phylloquinone (vitamin K1), menaquinone (vitamin K2), and tocopherol (vitamin E) are fat-soluble vitamins. Phylloquinone is a compound present in all photosynthetic plants serving as a cofactor for photosystem I-mediated electron transport. Menaquinone is an obligatory component of the electron-transfer pathway in bacteria.

Ubiquinone biosynthesis, prokaryotes, chorismate (+ polyprenyl-PP) => ubiquinol (module M00117, complete in this genome)
(1) Chorismate <=> 4-Hydroxybenzoate. 4-Hydroxybenzoate + Pyruvate <=> Chorismate (R01302, EC 4.1.3.40). Catalysed by chorismate lyase: bglu_1g26810.
(2) 4-Hydroxybenzoate + all-trans-Polyprenyl diphosphate => 4-Hydroxy-3-polyprenylbenzoate. all-trans-Polyprenyl diphosphate + 4-Hydroxybenzoate <=> 4-Hydroxy-3-polyprenylbenzoate + Diphosphate (R05000, EC 2.5.1.39). Catalysed by 4-hydroxybenzoate polyprenyltransferase: bglu_1g06120.
(3) 4-Hydroxy-3-polyprenylbenzoate => 2-Polyprenylphenol. 2-Polyprenylphenol + CO2 <=> 4-Hydroxy-3-polyprenylbenzoate (R04985, EC 4.1.1.98). Catalysed by 4-hydroxy-3-polyprenylbenzoate decarboxylase: bglu_1g07890; flavin prenyltransferase: bglu_1g04170.
(4) 2-Polyprenylphenol => 2-Polyprenyl-6-hydroxyphenol. 2-Polyprenylphenol + NADPH + H+ + Oxygen <=> 2-Polyprenyl-6-hydroxyphenol + NADP+ + H2O (R08768, EC 1.14.13.240). Catalysed by 2-polyprenylphenol 6-hydroxylase: bglu_1g04300.
(5) 2-Polyprenyl-6-hydroxyphenol => 2-Polyprenyl-6-methoxyphenol. 2-Polyprenyl-6-hydroxyphenol + S-Adenosyl-L-methionine <=> 2-Polyprenyl-6-methoxyphenol + S-Adenosyl-L-homocysteine (R08769, EC 2.1.1.222). Catalysed by 2-polyprenyl-6-hydroxyphenyl methylase / 3-demethylubiquinone-9 3-methyltransferase: bglu_1g08700.
(6) 2-Polyprenyl-6-methoxyphenol => 2-Methoxy-6-all-trans-polyprenyl-1,4-benzoquinol. 2-Polyprenyl-6-methoxyphenol + Oxygen <=> 2-Methoxy-6-all-trans-polyprenyl-1,4-benzoquinol + H2O (R12658, EC 1.14.13.-). Catalysed by 2-octaprenyl-6-methoxyphenol hydroxylase: bglu_1g05840.
(7) 2-Methoxy-6-all-trans-polyprenyl-1,4-benzoquinol => 5-Methoxy-2-methyl-3-(all-trans-polyprenyl)benzene-1,4-diol. S-Adenosyl-L-methionine + 2-Methoxy-6-all-trans-polyprenyl-1,4-benzoquinol <=> S-Adenosyl-L-homocysteine + 5-Methoxy-2-methyl-3-(all-trans-polyprenyl)benzene-1,4-diol (R09737, EC 2.1.1.201). Catalysed by demethylmenaquinone methyltransferase / 2-methoxy-6-polyprenyl-1,4-benzoquinol methylase: bglu_1g30830.
(8) 5-Methoxy-2-methyl-3-(all-trans-polyprenyl)benzene-1,4-diol => 3-Demethylubiquinol. 5-Methoxy-2-methyl-3-(all-trans-polyprenyl)benzene-1,4-diol + Reduced acceptor + Oxygen <=> 3-Demethylubiquinol + Acceptor + H2O (R12067, EC 1.14.99.60). Catalysed by 3-demethoxyubiquinol 3-hydroxylase: bglu_1g04520.
(9) 3-Demethylubiquinol => Ubiquinol. S-Adenosyl-L-methionine + 3-Demethylubiquinol <=> S-Adenosyl-L-homocysteine + Ubiquinol (R12657, EC 2.1.1.64). Catalysed by 2-polyprenyl-6-hydroxyphenyl methylase / 3-demethylubiquinone-9 3-methyltransferase: bglu_1g08700.

Ubiquinone biosynthesis, O2-independent, prokaryotes, chorismate (+ polyprenyl-PP) => ubiquinol (module M00989, complete in this genome)
(1) Chorismate <=> 4-Hydroxybenzoate. Reaction R01302 (bglu_1g26810), as in step 1 of module M00117.
(2) 4-Hydroxybenzoate + all-trans-Polyprenyl diphosphate => 4-Hydroxy-3-polyprenylbenzoate. Reaction R05000 (bglu_1g06120), as in step 2 of module M00117.
(3) 4-Hydroxy-3-polyprenylbenzoate => 2-Polyprenylphenol. Reaction R04985 (bglu_1g07890, bglu_1g04170), as in step 3 of module M00117.
(4) 2-Polyprenylphenol => 2-Polyprenyl-6-hydroxyphenol. 2-Polyprenylphenol + Prephenate + Acceptor <=> 2-Polyprenyl-6-hydroxyphenol + Phenylpyruvate + CO2 + Reduced acceptor (R13439, EC 1.97.1.15). Catalysed by 2-(all-trans-polyprenyl)phenol 6-hydroxylase (prephenate) UbiU: bglu_2g17690; 2-(all-trans-polyprenyl)phenol 6-hydroxylase (prephenate) UbiV: bglu_2g17700.
(5) 2-Polyprenyl-6-hydroxyphenol => 2-Polyprenyl-6-methoxyphenol. Reaction R08769 (bglu_1g08700), as in step 5 of module M00117.
(6) 2-Polyprenyl-6-methoxyphenol => 2-Methoxy-6-all-trans-polyprenyl-1,4-benzoquinol. 2-Polyprenyl-6-methoxyphenol + Prephenate + Acceptor <=> 2-Methoxy-6-all-trans-polyprenyl-1,4-benzoquinol + Phenylpyruvate + CO2 + Reduced acceptor (R13440, EC 1.97.1.15). Catalysed by 2-(all-trans-polyprenyl)phenol 6-hydroxylase (prephenate) UbiU: bglu_2g17690; 2-(all-trans-polyprenyl)phenol 6-hydroxylase (prephenate) UbiV: bglu_2g17700.
(7) 2-Methoxy-6-all-trans-polyprenyl-1,4-benzoquinol => 5-Methoxy-2-methyl-3-(all-trans-polyprenyl)benzene-1,4-diol. Reaction R09737 (bglu_1g30830), as in step 7 of module M00117.
(8) 5-Methoxy-2-methyl-3-(all-trans-polyprenyl)benzene-1,4-diol => 3-Demethylubiquinol. 5-Methoxy-2-methyl-3-(all-trans-polyprenyl)benzene-1,4-diol + Prephenate + Acceptor <=> 3-Demethylubiquinol + Phenylpyruvate + CO2 + Reduced acceptor (R13441, EC 1.97.1.15). Catalysed by 2-(all-trans-polyprenyl)phenol 6-hydroxylase (prephenate) UbiU: bglu_2g17690; 2-(all-trans-polyprenyl)phenol 6-hydroxylase (prephenate) UbiV: bglu_2g17700.
(9) 3-Demethylubiquinol => Ubiquinol. Reaction R12657 (bglu_1g08700), as in step 9 of module M00117.

Further reactions
- Demethylmenaquinol => Menaquinol. Demethylmenaquinol + S-Adenosyl-L-methionine <=> Menaquinol + S-Adenosyl-L-homocysteine (R09736, EC 2.1.1.163). Catalysed by demethylmenaquinone methyltransferase / 2-methoxy-6-polyprenyl-1,4-benzoquinol methylase: bglu_1g30830.
- Phylloquinone => Phylloquinol. Phylloquinone + NADH + H+ <=> Phylloquinol + NAD+ (R03816, EC 1.6.5.2). Catalysed by NAD(P)H dehydrogenase (quinone): bglu_1g21670.
- Links 2-Polyprenyl-3-methyl-6-methoxy-1,4-benzoquinone and 2-Polyprenyl-3-methyl-5-hydroxy-6-methoxy-1,4-benzoquinone. 2-Polyprenyl-3-methyl-6-methoxy-1,4-benzoquinone + Reduced acceptor + Oxygen <=> 2-Polyprenyl-3-methyl-5-hydroxy-6-methoxy-1,4-benzoquinone + Acceptor + H2O (R08775, EC 1.14.13.-). Catalysed by 3-demethoxyubiquinol 3-hydroxylase: bglu_1g04520.
- Menaquinone => Menaquinol. Menaquinone + H+ + NADH <=> Menaquinol + NAD+ (R02964, EC 1.6.5.2). Catalysed by NAD(P)H dehydrogenase (quinone): bglu_1g21670.
- 3-(4-Hydroxyphenyl)pyruvate => Homogentisate. 3-(4-Hydroxyphenyl)pyruvate + Oxygen <=> Homogentisate + CO2 (R02521, EC 1.13.11.27). Catalysed by 4-hydroxyphenylpyruvate dioxygenase: bglu_1g02320, bglu_2g11610.
- 4-Hydroxybenzoyl-CoA => 4-Hydroxybenzoate. 4-Hydroxybenzoyl-CoA + H2O <=> 4-Hydroxybenzoate + CoA (R01301, EC 3.1.2.23). Catalysed by 4-hydroxybenzoyl-CoA thioesterase: bglu_2g11430.
- 2-Polyprenyl-6-methoxyphenol + Oxygen <=> 2-Polyprenyl-6-methoxy-1,4-benzoquinone + H2O (R08773, EC 1.14.13.-). Catalysed by 2-octaprenyl-6-methoxyphenol hydroxylase: bglu_1g05840.
- 2-Polyprenyl-6-methoxy-1,4-benzoquinone + S-Adenosyl-L-methionine <=> 2-Polyprenyl-3-methyl-6-methoxy-1,4-benzoquinone + S-Adenosyl-L-homocysteine (R08774). Catalysed by demethylmenaquinone methyltransferase / 2-methoxy-6-polyprenyl-1,4-benzoquinol methylase: bglu_1g30830.

Other genes on the map
- bglu_2g17710: sterol-binding domain-containing protein [K24843]

Compounds on the reference map, across all species
L-Tyrosine; 4-Hydroxybenzoate; p-Coumaroyl-CoA; Chorismate; Geranyl diphosphate; Geranylgeranyl diphosphate; Ubiquinol; trans-Cinnamate; Homogentisate; 4-Coumarate; Menaquinone; Isochorismate; 3-(4-Hydroxyphenyl)pyruvate; Phylloquinone; alpha-Tocopherol; gamma-Tocopherol; 2-Succinylbenzoate; 4-Hydroxybenzoyl-CoA; 2-Succinylbenzoyl-CoA; Phylloquinol; 1,4-Dihydroxy-2-naphthoate; (R)-3-(4-Hydroxyphenyl)lactate; 4-(beta-D-Glucosyloxy)benzoate; all-trans-Nonaprenyl diphosphate; Phytyl diphosphate; 2-Polyprenylphenol; (1R,6R)-6-Hydroxy-2-succinylcyclohexa-2,4-diene-1-carboxylate; Menaquinol; all-trans-Polyprenyl diphosphate; 4-Hydroxy-3-polyprenylbenzoate; Vitamin K1 epoxide; Spirodilactone; Geranylhydroquinone; 2-Phytyl-1,4-naphthoquinone; delta-Tocopherol; beta-Tocopherol; alpha-Tocotrienol; beta-Tocotrienol; gamma-Tocotrienol; delta-Tocotrienol; 1,4-Dihydroxy-2-naphthoyl-CoA; 2-Methyl-6-phytylquinol; 2,3-Dimethyl-5-phytylquinol; 2-Succinyl-5-enolpyruvyl-6-hydroxy-3-cyclohexene-1-carboxylate; Plastoquinol-9; Futalosine; Dehypoxanthine futalosine; Cyclic dehypoxanthine futalosine; 1,4-Dihydroxy-6-naphthoate; Shikonin; 2-Polyprenyl-6-hydroxyphenol; 2-Polyprenyl-6-methoxyphenol; 3,4-Dihydroxy-5-polyprenylbenzoate; 3-Methoxy-4-hydroxy-5-polyprenylbenzoate; 2-Methyl-6-solanyl-1,4-benzoquinol; Geranyl-hydroxybenzoate; 3''-Hydroxy-geranylhydroquinone; Deoxyshikonin; Dihydroechinofuran; Dihydroshikonofuran; Demethylmenaquinol; 2-Methoxy-6-all-trans-polyprenyl-1,4-benzoquinol; 5-Methoxy-2-methyl-3-(all-trans-polyprenyl)benzene-1,4-diol; 2,3-Epoxymenaquinone; 6-Geranylgeranyl-2-methylbenzene-1,4-diol; 6-Geranylgeranyl-2,3-dimethylbenzene-1,4-diol; 3-[(1-Carboxyvinyl)oxy]benzoate; 6-Amino-6-deoxyfutalosine; Demethylphylloquinol; 3-Demethylubiquinol; 2-Carboxy-1,4-naphthoquinone

Modules complete in this genome
- Ubiquinone biosynthesis, prokaryotes, chorismate (+ polyprenyl-PP) => ubiquinol (M00117)
- Ubiquinone biosynthesis, O2-independent, prokaryotes, chorismate (+ polyprenyl-PP) => ubiquinol (M00989)

Related pathways
- Oxidative phosphorylation; Phenylalanine, tyrosine and tryptophan biosynthesis; Terpenoid backbone biosynthesis
